Organism: Paramagnetospirillum magnetotacticum MS-1. Proteins placed by automatic annotation (unreviewed entries).

Sub-pathway: acetyl-CoA from acetate
Step 1 of 2: acetate kinase (EC 2.7.2.1). Genes: ackA (CCC_02444, A0A0C2YGY3)
  acetate + ATP = acetyl phosphate + ADP [RHEA:11352]

Pathway: acetyl-CoA biosynthesis (metabolic intermediate biosynthesis) in Paramagnetospirillum magnetotacticum MS-1.
